MapMan bin: Photosynthesis > photophosphorylation > chlororespiration > NADH dehydrogenase-like (NDH) complex > membrane subcomplex M > component NdhB
Species: Brassica rapa
Database: MapMan bin assignment (PLAZA 5.0)
Identifier: 1.1.8.1.1.2
Parent bin: Photosynthesis > photophosphorylation > chlororespiration > NADH dehydrogenase-like (NDH) complex > membrane subcomplex M

Genes assigned to this bin (2):
- BraSC103t45493Z
- BraSC59t46561Z
